Phosphatidylethanolamine biosynthesis in Mycobacterium basiliense

Class: Phospholipid metabolism. Proteins placed by automatic annotation (unreviewed entries).

Sub-pathway: phosphatidylethanolamine from CDP-diacylglycerol
Step 2 of 2: phosphatidylserine decarboxylase (EC 4.1.1.65). Genes: psd (MB901379_00642, A0A3S4BT41)
  a 1,2-diacyl-sn-glycero-3-phospho-L-serine + H(+) = a 1,2-diacyl-sn-glycero-3-phosphoethanolamine + CO2 [RHEA:20828]
